DNA replication in Antarcticimicrobium luteum

Class: Genetic information processing. Proteins placed by automatic annotation (unreviewed entries).

Member: ribonucleoside-diphosphate reductase (EC 1.17.4.1). Genes: nrdE (E1832_03805, A0A4R5VFZ2), nrdF (E1832_03810, A0A4V3ASN1)
  a 2'-deoxyribonucleoside 5'-diphosphate + [thioredoxin]-disulfide + H2O = a ribonucleoside 5'-diphosphate + [thioredoxin]-dithiol [RHEA:23252]
